# Transcriptional misregulation in cancer - Pan paniscus (bonobo)
KEGG pathway pps05202
Organism: Pan paniscus (bonobo) (Eukaryotes > Animals > Mammals > Primates)
Derived from the reference map by orthology, which does not show that the pathway is active here.
Class: Human Diseases > Cancer: overview

Interactions and regulation (reference wiring, genes placed by orthology):
  Key: -> activation, -| inhibition, => induced expression, =| repressed expression, --- binding, -+- dissociation, ..> indirect effect, -/- lost interaction, ... state change.
  SP1 --- ZBTB17
  CEBPA => PER2
  LYL1 --- TCF3
  SPI1 => CD14; ITGAM; FCGR1A
  RXRA/RXRB/RXRG --- PPARG
  SIN3A --- NCOR1
  NFKBIZ --- NFKB1/RELA

Genes:
  HPGD (100987384): 15-hydroxyprostaglandin dehydrogenase [NAD(+)] isoform X1 [K00069; EC 1.1.1.141]
  FUT8 (100995214): alpha-(1,6)-fucosyltransferase isoform X1 [K00717; EC 2.4.1.68]
  ELANE (100969272): neutrophil elastase isoform X1 [K01327; EC 3.4.21.37]
  PLAT (100991098): tissue-type plasminogen activator isoform X1 [K01343; EC 3.4.21.68]
  PLAU (100983615): urokinase-type plasminogen activator [K01348; EC 3.4.21.73]
  GZMB (100987153): granzyme B [K01353; EC 3.4.21.79]
  MMP3 (100995831): stromelysin-1 [K01394; EC 3.4.24.17]
  MMP9 (100974722): matrix metalloproteinase-9 [K01403; EC 3.4.24.35]
  WNT16 (100985948): protein Wnt-16 isoform X1 [K01558]
  BAX (100991820): apoptosis regulator BAX isoform X3 [K02159]
  BCL2A1 (100968896): hematopoietic Bcl-2-related protein A1 [K02162]
  CDK9 (100994414): cyclin-dependent kinase 9 [K02211; EC 2.7.11.22, 2.7.11.23]
  NFKB1 (100979341): nuclear factor NF-kappa-B p105 subunit isoform X1 [K02580]
  NGFR (100969001): tumor necrosis factor receptor superfamily member 16 [K02583]
  PER2 (100971888): period circadian protein homolog 2 [K02633]
  CD40 (100974274): tumor necrosis factor receptor superfamily member 5 isoform X2 [K03160]
  TRAF1 (100985558): TNF receptor-associated factor 1 isoform X1 [K03172]
  NTRK1 (129397852): high affinity nerve growth factor receptor isoform X1 [K03176; EC 2.7.10.1]
  ETV6 (100972343): transcription factor ETV6 isoform X1 [K03211]
  ETV7 (100980534): transcription factor ETV7 isoform X1 [K03211]
  POLK (100989542): DNA polymerase kappa isoform X1 [K03511; EC 2.7.7.7]
  PDGFA (100991389): platelet-derived growth factor subunit A isoform X1 [K04359]
  ELK4 (100970347): ETS domain-containing protein Elk-4 [K04376]
  MYC (103786410): myc proto-oncogene protein [K04377]
  IL1R2 (100972054): interleukin-1 receptor type 2 isoform X2 [K04387]
  TGFBR2 (100985497): TGF-beta receptor type-2 isoform X1 [K04388; EC 2.7.11.30]
  CD14 (100972677): monocyte differentiation antigen CD14 [K04391]
  GADD45B (100982764): growth arrest and DNA damage-inducible protein GADD45 beta isoform X2 [K04402]
  GADD45A (100990548): growth arrest and DNA damage-inducible protein GADD45 alpha [K04402]
  GADD45G (100992917): growth arrest and DNA damage-inducible protein GADD45 gamma [K04402]
  TP53 (100973941): cellular tumor antigen p53 isoform X2 [K04451]
  DDIT3 (100982590): DNA damage-inducible transcript 3 protein [K04452]
  MAX (100993044): protein max isoform X2 [K04453]
  MEF2C (100975251): myocyte-specific enhancer factor 2C isoform X1 [K04454]
  BCL2L1 (100979809): bcl-2-like protein 1 isoform X2 [K04570]
  NCOR1 (100986655): nuclear receptor corepressor 1 isoform X1 [K04650]
  SMAD1 (100992068): mothers against decapentaplegic homolog 1 isoform X1 [K04676]
  SP1 (100985203): transcription factor Sp1 isoform X2 [K04684]
  ATM (100982830): serine-protein kinase ATM [K04728; EC 2.7.11.1]
  RELA (100988429): transcription factor p65 isoform X1 [K04735]
  IL3 (100967294): interleukin-3 [K04736]
  IL2RB (100992438): interleukin-2 receptor subunit beta [K05069]
  IGF1R (100981083): insulin-like growth factor 1 receptor isoform X1 [K05087; EC 2.7.10.1]
  CSF1R (100974967): macrophage colony-stimulating factor 1 receptor [K05090; EC 2.7.10.1]
  FLT3 (100989601): receptor-type tyrosine-protein kinase FLT3 [K05092; EC 2.7.10.1]
  FLT1 (100977352): vascular endothelial growth factor receptor 1 isoform X1 [K05096; EC 2.7.10.1]
  MET (100991777): hepatocyte growth factor receptor isoform X1 [K05099; EC 2.7.10.1]
  GRIA3 (100995334): glutamate receptor 3 isoform X1 [K05199]
  DEFA4 (100978165): defensin, alpha [K05230]
  DEFA6 (100978828): defensin, alpha [K05230]
  100991118: defensin, alpha [K05230]
  100991783: defensin, alpha [K05230]
  112438857: defensin, alpha [K05230]
  117981563: defensin, alpha [K05230]
  129395845: defensin, alpha [K05230]
  129395846: defensin, alpha [K05230]
  129395848: defensin, alpha [K05230]
  129395849: defensin, alpha [K05230]
  IL6 (100967827): interleukin-6 isoform X2 [K05405]
  CD86 (100981251): T-lymphocyte activation antigen CD86 isoform X1 [K05413]
  CSF2 (100995954): granulocyte-macrophage colony-stimulating factor [K05427]
  IGF1 (100982978): insulin-like growth factor I isoform X1 [K05459]
  PTK2 (100989953): focal adhesion kinase 1 isoform X7 [K05725; EC 2.7.10.2]
  PTCRA (100993935): pre T-cell antigen receptor alpha [K06056]
  HDAC2 (100978715): histone deacetylase 2 [K06067; EC 3.5.1.98]
  HDAC1 (100980497): histone deacetylase 1 [K06067; EC 3.5.1.98]
  ITGAM (100992002): integrin alpha-M isoform X1 [K06461]
  FCGR1A (100984157): high affinity immunoglobulin gamma Fc receptor I isoform X2 [K06498]
  PROM1 (100975958): prominin-1 isoform X2 [K06532]
  TSPAN7 (100978007): tetraspanin-7 [K06571]
  ITGB7 (100989804): integrin beta-7 isoform X1 [K06590]
  CDKN2C (100992391): cyclin-dependent kinase 4 inhibitor C [K06622]
  CDKN1B (100985362): cyclin-dependent kinase inhibitor 1B [K06624]
  CDKN1A (100977916): cyclin-dependent kinase inhibitor 1 [K06625]
  CCNA1 (100983938): cyclin-A1 isoform X1 [K06627]
  CCNA2 (100987900): cyclin-A2 [K06627]
  MDM2 (100968756): E3 ubiquitin-protein ligase Mdm2 isoform X1 [K06643; EC 2.3.2.27]
  100970186: putative V-set and immunoglobulin domain-containing-like protein IGHV4OR15-8 [K06856]
  100979030: putative V-set and immunoglobulin domain-containing-like protein IGHV1OR21-1 [K06856]
  100983622: Ig heavy chain Mem5-like [K06856]
  100989153: putative V-set and immunoglobulin domain-containing-like protein IGHV4OR15-8 [K06856]
  103785315: putative V-set and immunoglobulin domain-containing-like protein IGHV4OR15-8 [K06856]
  103785316: putative V-set and immunoglobulin domain-containing-like protein IGHV4OR15-8 [K06856]
  117975722: uncharacterized protein LOC117975722 [K06856]
  117975725: uncharacterized protein LOC117975725 [K06856]
  FOXO1 (100996020): forkhead box protein O1 [K07201]
  HHEX (100989300): hematopoietically-expressed homeobox protein HHEX [K08024]
  RUNX1 (100985479): runt-related transcription factor 1 isoform X1 [K08367]
  RXRA (100989625): retinoic acid receptor RXR-alpha isoform X2 [K08524]
  RXRB (100992933): retinoic acid receptor RXR-beta isoform X2 [K08525]
  RXRG (100992346): retinoic acid receptor RXR-gamma isoform X1 [K08526]
  RARA (100967548): retinoic acid receptor alpha isoform X2 [K08527]
  PPARG (100974825): peroxisome proliferator-activated receptor gamma isoform X1 [K08530]
  NR4A3 (100971832): nuclear receptor subfamily 4 group A member 3 isoform X2 [K08559]
  CDK14 (100987977): cyclin-dependent kinase 14 isoform X5 [K08821; EC 2.7.11.22]
  BMP2K (100983883): BMP-2-inducible protein kinase isoform X1 [K08854; EC 2.7.11.1]
  MAF (100975910): MAF bZIP transcription factor [K09035]
  ATF1 (100983706): cyclic AMP-dependent transcription factor ATF-1 isoform X2 [K09053]
  CEBPA (100984674): CCAAT/enhancer-binding protein alpha [K09055]
  TCF3 (100969894): transcription factor E2-alpha isoform X1 [K09063]
  TFE3 (100984828): transcription factor E3 [K09105]
  MYCN (100975833): N-myc proto-oncogene protein [K09109]
  KMT2A (100984332): histone-lysine N-methyltransferase 2A isoform X1 [K09186; EC 2.1.1.354]
  WT1 (100974201): Wilms tumor protein isoform X6 [K09234]
  REL (100967651): proto-oncogene c-Rel isoform X2 [K09254]
  RUNX2 (100970671): runt-related transcription factor 2 isoform X1 [K09278]
  HMGA2 (117975396): high mobility group protein HMGI-C isoform X1 [K09283]
  PAX8 (100988818): paired box protein Pax-8 [K09293]
  ZEB1 (100967763): zinc finger E-box-binding homeobox 1 isoform X1 [K09299]
  TLX1 (100975047): T-cell leukemia homeobox protein 1 isoform X1 [K09340]
  PBX1 (100990886): pre-B-cell leukemia transcription factor 1 isoform X3 [K09355]
  PAX3 (100975447): paired box protein Pax-3 isoform X2 [K09381]
  PAX7 (100985200): paired box protein Pax-7 isoform X3 [K09381]
  PAX5 (100972924): paired box protein Pax-5 isoform X1 [K09383]
  ETV1 (100987148): ETS translocation variant 1 isoform X1 [K09431]
  ERG (100969805): transcriptional regulator ERG isoform X2 [K09435]
  FLI1 (100971241): Friend leukemia integration 1 transcription factor [K09436]
  FEV (100989141): protein FEV [K09437]
  SPI1 (100969631): transcription factor PU.1 isoform X2 [K09438]
  MITF (100967742): microphthalmia-associated transcription factor isoform X2 [K09455]
  TMPRSS2 (100988626): transmembrane protease serine 2 isoform X2 [K09633; EC 3.4.21.122]
  CXCL8 (100978369): interleukin-8 [K10030]
  CEBPB (117977136): CCAAT/enhancer-binding protein beta [K10048]
  CEBPE (100982022): CCAAT/enhancer-binding protein epsilon [K10051]
  RUNX1T1 (100978930): protein CBFA2T1 isoform X3 [K10053]
  PML (100993007): protein PML [K10054; EC 2.3.2.-]
  ZBTB16 (100985460): zinc finger and BTB domain-containing protein 16 [K10055]
  JUP (100974976): junction plakoglobin [K10056]
  IGFBP3 (100970241): insulin-like growth factor-binding protein 3 [K10138]
  DDB2 (100972583): DNA damage-binding protein 2 isoform X3 [K10140]
  CCND2 (100990850): G1/S-specific cyclin-D2 [K10151]
  ZBTB17 (100987813): zinc finger and BTB domain-containing protein 17 isoform X2 [K10500]
  100975083: uncharacterized LOC100975083 [K10785]
  100982662: uncharacterized LOC100982662 [K10785]
  100983000: uncharacterized LOC100983000 [K10785]
  100985012: uncharacterized LOC100985012 [K10785]
  100988045: uncharacterized LOC100988045 [K10785]
  100988366: uncharacterized LOC100988366 [K10785]
  100995080: uncharacterized protein LOC100995080 [K10785]
  MPO (100992079): myeloperoxidase [K10789; EC 1.11.2.2]
  H3-3A (100970414): histone H3.3A [K11253]
  H3-4 (100974795): histone H3.1t [K11253]
  H3-5 (100976209): LOW QUALITY PROTEIN: histone H3.3A [K11253]
  100978834: histone H3.3A-like [K11253]
  100982184: histone H3.3A-like [K11253]
  100983097: histone H3.3A-like [K11253]
  100985978: histone H3.1 [K11253]
  100986301: histone H3.1-like [K11253]
  H3-3B (100988671): histone H3.3A [K11253]
  100990354: histone H3.1-like [K11253]
  H3C2 (100991861): histone H3.1 [K11253]
  100992611: histone H3.3A-like [K11253]
  103784296: histone H3.1 [K11253]
  103784504: histone H3.1-like [K11253]
  112436704: histone H3.Y [K11253]
  117980225: histone H3.X [K11253]
  117980226: histone H3.Y [K11253]
  117980349: histone H3 [K11253]
  129397736: histone H3.X [K11253]
  129397739: histone H3.Y [K11253]
  H3C4 (129397928): histone H3.1 [K11253]
  SUPT3H (100971006): transcription initiation protein SPT3 homolog isoform X2 [K11313]
  NSD2 (100993332): histone-lysine N-methyltransferase NSD2 isoform X1 [K11424; EC 2.1.1.357]
  DOT1L (100969530): histone-lysine N-methyltransferase, H3 lysine-79 specific isoform X2 [K11427; EC 2.1.1.360]
  KDM6A (100981353): lysine-specific demethylase 6A isoform X7 [K11447; EC 1.14.11.68]
  JMJD1C (100988552): probable JmjC domain-containing histone demethylation protein 2C isoform X1 [K11449; EC 1.14.11.-]
  BMI1 (100982779): polycomb complex protein BMI-1 [K11459]
  SIN3A (100972489): paired amphipathic helix protein Sin3a [K11644]
  DDX5 (100978225): probable ATP-dependent RNA helicase DDX5 [K12823; EC 5.6.2.7]
  FUS (100990768): RNA-binding protein FUS isoform X1 [K13098]
  PRCC (100967577): proline-rich protein PRCC isoform X2 [K13105]
  EWSR1 (100993328): RNA-binding protein EWS isoform X1 [K13209]
  BAK1 (100983246): bcl-2 homologous antagonist/killer isoform X1 [K14021]
  100992204: bcl-2 homologous antagonist/killer-like [K14021]
  NFKBIZ (100990070): NF-kappa-B inhibitor zeta isoform X1 [K14242]
  TAF15 (100967329): TATA-binding protein-associated factor 2N isoform X1 [K14651]
  MEN1 (100995950): menin [K14970]
  AFF1 (100986387): AF4/FMR2 family member 1 isoform X1 [K15184]
  MLLT1 (100980771): protein ENL isoform X1 [K15187]
  MLLT3 (100994816): protein AF-9 isoform X2 [K15187]
  CCNT1 (100990215): cyclin-T1 isoform X1 [K15188]
  CCNT2 (100990651): cyclin-T2 isoform X1 [K15188]
  SLC45A3 (100969671): solute carrier family 45 member 3 isoform X1 [K15379]
  ARNT2 (100971640): aryl hydrocarbon receptor nuclear translocator 2 isoform X3 [K15589]
  ETV4 (100982008): ETS translocation variant 4 isoform X1 [K15592]
  ETV5 (100990078): ETS translocation variant 5 [K15593]
  LYL1 (100971215): protein lyl-1 isoform X1 [K15604]
  KLF3 (100967891): Krueppel-like factor 3 [K15605]
  TLX3 (100979317): T-cell leukemia homeobox protein 3 [K15607]
  PBX3 (100985710): pre-B-cell leukemia transcription factor 3 isoform X3 [K15610]
  LMO2 (100967879): rhombotin-2 isoform X4 [K15612]
  MEIS1 (100987325): homeobox protein Meis1 isoform X6 [K15613]
  SIX1 (100969033): homeobox protein SIX1 isoform X1 [K15614]
  100981746: homeobox protein SIX4 isoform X1 [K15615]
  EYA1 (100974210): eyes absent homolog 1 isoform X2 [K15616; EC 3.1.3.48]
  LDB1 (100969579): LIM domain-binding protein 1 isoform X3 [K15617]
  BCL6 (100984155): B-cell lymphoma 6 protein [K15618]
  SPINT1 (100980002): kunitz-type protease inhibitor 1 isoform X2 [K15619]
  BAIAP3 (100989978): BAI1-associated protein 3 [K15621]
  MLF1 (100982393): myeloid leukemia factor 1 [K15622]
  SS18 (100973397): protein SSXT isoform X4 [K15623]
  SS18L1 (100986384): calcium-responsive transactivator isoform X4 [K15623]
  100967520: protein SSX [K15624]
  100968329: protein SSX [K15624]
  100968671: protein SSX [K15624]
  100977365: protein SSX [K15624]
  100980673: protein SSX [K15624]
  100995951: protein SSX [K15624]
  117974339: protein SSX [K15624]
  SSX4B (117977594): protein SSX [K15624]
  129393040: protein SSX [K15624]
  NUPR1 (100993321): nuclear protein 1 [K15626]
  ASPSCR1 (100988119): tether containing UBX domain for GLUT4 [K15627]
  BIRC2 (100970636): baculoviral IAP repeat-containing protein 2 isoform X2 [K16060]
  BIRC3 (100971429): baculoviral IAP repeat-containing protein 3 isoform X1 [K16060]
  HOXA10 (100977287): homeobox protein Hox-A10 [K17443]
  ID2 (100985375): DNA-binding protein inhibitor ID-2 [K17693]
  DUSP6 (100974933): dual specificity protein phosphatase 6 [K21946; EC 3.1.3.16, 3.1.3.48]
  HOXA9 (100977620): homeobox protein Hox-A9 [K21950]
  HOXA11 (100972416): homeobox protein Hox-A11 [K21951]
  BCL11B (100989018): B-cell lymphoma/leukemia 11B isoform X1 [K22046]
